Pathway: D-Amino acid metabolism - Mycolicibacterium aubagnense
KEGG pathway maub00470
Organism: Mycolicibacterium aubagnense (Prokaryotes > Bacteria > Actinomycetota > Mycolicibacterium)
Derived from the reference map by orthology, which does not show that the pathway is active here.
Only part of this genome's gene assignments is listed here.
Class: Metabolism > Metabolism of other amino acids

Reactions:
- D-Arginine => D-Ornithine. D-Arginine + H2O <=> D-Ornithine + Urea (R02458, EC 3.5.3.10). Catalysed by guanidinobutyrase / D-arginase: speB (MAUB_03630).
- L-Alanine <=> D-Alanine (R00401, EC 5.1.1.1). Catalysed by alanine racemase: alr (MAUB_20580).
- D-Alanine => D-Alanyl-D-alanine. ATP + 2 D-Alanine <=> ADP + Orthophosphate + D-Alanyl-D-alanine (R01150, EC 6.3.2.4). Catalysed by D-alanine-D-alanine ligase: ddl (MAUB_54130).
- D-Glutamine => D-Glutamate. D-Glutamine + H2O <=> D-Glutamate + Ammonia (R01579, EC 3.5.1.2). Catalysed by phosphoribosylformylglycinamidine synthase subunit PurQ / glutaminase: purQ (MAUB_39140).
- LL-2,6-Diaminoheptanedioate <=> meso-2,6-Diaminoheptanedioate (R02735, EC 5.1.1.7). Catalysed by diaminopimelate epimerase: dapF (MAUB_56530).
- meso-2,6-Diaminoheptanedioate => L-Lysine. meso-2,6-Diaminoheptanedioate <=> L-Lysine + CO2 (R00451, EC 4.1.1.20). Catalysed by diaminopimelate decarboxylase: lysA_1 (MAUB_42270), lysA_2 (MAUB_46040).
